Organism: Cenchrus purpureus
Source: MapMan bin assignment (PLAZA 5.0)

Genes assigned to this bin (3):
- GWHGAORA026008
- GWHGAORA025976
- GWHGAORA054160

MapMan bin: Coenzyme metabolism > FMN/FAD biosynthesis > pyrimidine deaminase (PyrD)
Identifier: 7.10.4
Parent bin: Coenzyme metabolism > FMN/FAD biosynthesis
